TRNA-queuosine biosynthesis in Derxia gummosa DSM 723

Class: tRNA modification. Proteins placed by automatic annotation (unreviewed entries).

Member: preQ1 synthase (EC 1.7.1.13). Genes: queF (A0A8B6X5U7)
  7-aminomethyl-7-carbaguanine + 2 NADP(+) = 7-cyano-7-carbaguanine + 2 NADPH + 3 H(+) [RHEA:13409]
Member: tRNA-guanosine(34) preQ1 transglycosylase (EC 2.4.2.29). Genes: tgt (A0A8B6X7C3)
  7-aminomethyl-7-carbaguanine + guanosine(34) in tRNA = 7-aminomethyl-7-carbaguanosine(34) in tRNA + guanine [RHEA:24104]
